Organism: Caenispirillum salinarum AK4. Proteins placed by automatic annotation (unreviewed entries).

Sub-pathway: phosphatidylglycerol from CDP-diacylglycerol
Step 2 of 2: phosphatidylglycerophosphatase (EC 3.1.3.27). Genes: C882_0943 (K9GUD8)
  a 1,2-diacyl-sn-glycero-3-phospho-(1'-sn-glycero-3'-phosphate) + H2O = a 1,2-diacyl-sn-glycero-3-phospho-(1'-sn-glycerol) + phosphate [RHEA:33751]

Pathway: phosphatidylglycerol biosynthesis (phospholipid metabolism) in Caenispirillum salinarum AK4.
